Organism: Trifolium pratense
Source: MapMan bin assignment (PLAZA 5.0)

Metal chelator transporter (10):
TPR.G5066, TPR.G6864, TPR.G6892, TPR.G6856, TPR.G6900, TPR.G5103, TPR.G25003, TPR.G11414, TPR.G11413, TPR.G6906

Metal chelator transporter (3):
TPR.G18692, TPR.G2457, TPR.G38131

Phosphate transporter (3):
TPR.G7776 TPR.G7767 TPR.G9166

MapMan bin: Solute transport > carrier-mediated transport > MFS superfamily > DHA-1 family
Identifier: 24.2.2.2
Parent bin: Solute transport > carrier-mediated transport > MFS superfamily
Child terms with annotated genes: Solute transport > carrier-mediated transport > MFS superfamily > DHA-1 family > metal chelator transporter (ZIF/TOM) (10); Solute transport > carrier-mediated transport > MFS superfamily > DHA-1 family > metal chelator transporter (TCR) (3); Solute transport > carrier-mediated transport > MFS superfamily > DHA-1 family > phosphate transporter (PHT5) (3)
